Pathway: Biotin metabolism - Ralstonia pickettii DTP0602
KEGG pathway rpj00780
Organism: Ralstonia pickettii DTP0602 (Prokaryotes > Bacteria > Betaproteobacteria > Ralstonia)
Genes are placed on KEGG's reference pathway by orthology. The organism may not use every step.
Class: Metabolism > Metabolism of cofactors and vitamins

Biotin (vitamin H or vitamin B7) is the essential cofactor of biotin-dependent carboxylases, such as pyruvate carboxylase and acetyl-CoA carboxylase. Mammals cannot synthesize biotin, while in bacteria, fungi, and plants it is synthesized from pimelate thioester through different pathways. In E. coli and many organisms, pimelate thioester is derived from malonyl-ACP. The pathway starts with the methylation to malonyl-ACP methyl ester, followed by the fatty acid chain elongation cycle to form pimeloyl-ACP methyl ester, which is then demethylated to form pimeloyl-ACP. Pimeloyl-ACP is converted to biotin through the final four steps in the biotin bicyclic ring assembly, which are conserved among biotin-producing organisms. In B. subtilis, biotin is derived from pimeloyl-ACP formed by oxidative cleavage of long-chain acyl-ACPs. Some bacteria synthesize biotin from pimeloyl-CoA derived from pimelate. Biotin is covalently attached to biotin-dependent carboxylase by biotin protein ligase, also known as holocarboxylase synthase in mammals, to form an active holocarboxylase. After degradation of the biotinylated carboxylase into biocytin, it is further degraded by biotinidase to release free biotin, which is recycled in holocarboxylase synthesis. Biotin is catabolized by beta-oxidation of the valeric acid side chain or oxidation of sulfur in the heterocyclic ring.

Biotin biosynthesis, pimeloyl-ACP/CoA => biotin (module M00123, complete in this genome)
1. Pimeloyl-[acyl-carrier protein] => 8-Amino-7-oxononanoate. Pimeloyl-[acyl-carrier protein] + L-Alanine <=> 8-Amino-7-oxononanoate + Acyl-carrier protein + CO2 (R10124, EC 2.3.1.47). Catalysed by 8-amino-7-oxononanoate synthase: N234_00695.
2. New starting compound: Pimeloyl-CoA => 8-Amino-7-oxononanoate. Pimeloyl-CoA + L-Alanine <=> 8-Amino-7-oxononanoate + CoA + CO2 (R03210, EC 2.3.1.47). Catalysed by 8-amino-7-oxononanoate synthase: N234_00695.
3. 8-Amino-7-oxononanoate => 7,8-Diaminononanoate. S-Adenosyl-L-methionine + 8-Amino-7-oxononanoate <=> S-Adenosyl-4-methylthio-2-oxobutanoate + 7,8-Diaminononanoate (R03231, EC 2.6.1.62). Catalysed by adenosylmethionine---8-amino-7-oxononanoate aminotransferase: N234_00690.
4. 7,8-Diaminononanoate => Dethiobiotin. ATP + 7,8-Diaminononanoate + CO2 <=> ADP + Orthophosphate + Dethiobiotin (R03182, EC 6.3.3.3). Catalysed by dethiobiotin synthetase: N234_00700.
5. Dethiobiotin => Biotin. Dethiobiotin + Sulfur donor + 2 S-Adenosyl-L-methionine + 2 e- + 2 H+ <=> Biotin + 2 L-Methionine + 2 5'-Deoxyadenosine (R01078, EC 2.8.1.6). Catalysed by biotin synthase: N234_00705.

Pimeloyl-ACP biosynthesis, BioC-BioH pathway, malonyl-ACP => pimeloyl-ACP (module M00572, partly present)
1. Malonyl-[acyl-carrier protein] => Malonyl-[acp] methyl ester. S-Adenosyl-L-methionine + Malonyl-[acyl-carrier protein] <=> S-Adenosyl-L-homocysteine + Malonyl-[acp] methyl ester (R09543, EC 2.1.1.197). Catalysed by malonyl-CoA O-methyltransferase: N234_01575.
2. Malonyl-[acp] methyl ester => 3-Ketoglutaryl-[acp] methyl ester. Malonyl-[acp] methyl ester + Malonyl-[acyl-carrier protein] <=> 3-Ketoglutaryl-[acp] methyl ester + CO2 + Acyl-carrier protein (R10115, EC 2.3.1.179, 2.3.1.41). Catalysed by 3-oxoacyl-[acyl-carrier-protein] synthase I: N234_34085, N234_29990; 3-oxoacyl-[acyl-carrier-protein] synthase II: N234_14595, N234_34100.
3. 3-Ketoglutaryl-[acp] methyl ester => 3-Hydroxyglutaryl-[acp] methyl ester. 3-Ketoglutaryl-[acp] methyl ester + NADPH + H+ <=> 3-Hydroxyglutaryl-[acp] methyl ester + NADP+ (R10116, EC 1.1.1.100). Catalysed by 3-oxoacyl-[acyl-carrier protein] reductase: fabG (N234_03760), N234_17975, N234_21385, N234_35185, N234_04365, N234_37195, N234_36645, fabG (N234_21065), N234_14605, N234_27635, N234_06380, fabG (N234_34095), N234_34565, N234_22395, N234_35190, N234_21870.
4. 3-Hydroxyglutaryl-[acp] methyl ester => Enoylglutaryl-[acp] methyl ester. 3-Hydroxyglutaryl-[acp] methyl ester <=> Enoylglutaryl-[acp] methyl ester + H2O (R10117, EC 4.2.1.59). Catalysed by 3-hydroxyacyl-[acyl-carrier-protein] dehydratase: fabZ (N234_11405).
5. Enoylglutaryl-[acp] methyl ester => Glutaryl-[acp] methyl ester. Enoylglutaryl-[acp] methyl ester + NADPH + H+ <=> Glutaryl-[acp] methyl ester + NADP+ (R10118, EC 1.3.1.10). Catalysed by enoyl-[acyl-carrier protein] reductase I: N234_03370, N234_13915.
6. Glutaryl-[acp] methyl ester => 3-Ketopimeloyl-[acp] methyl ester. Glutaryl-[acp] methyl ester + Malonyl-[acyl-carrier protein] <=> 3-Ketopimeloyl-[acp] methyl ester + CO2 + Acyl-carrier protein (R10119, EC 2.3.1.179, 2.3.1.41). Catalysed by 3-oxoacyl-[acyl-carrier-protein] synthase I: N234_34085, N234_29990; 3-oxoacyl-[acyl-carrier-protein] synthase II: N234_14595, N234_34100.
7. 3-Ketopimeloyl-[acp] methyl ester => 3-Hydroxypimeloyl-[acp] methyl ester. 3-Ketopimeloyl-[acp] methyl ester + NADPH + H+ <=> 3-Hydroxypimeloyl-[acp] methyl ester + NADP+ (R10120, EC 1.1.1.100). Catalysed by 3-oxoacyl-[acyl-carrier protein] reductase: fabG, N234_17975, N234_21385, N234_35185, N234_04365, N234_37195, N234_36645, N234_14605, N234_27635, N234_06380, N234_34565, N234_22395, N234_35190, N234_21870.
8. 3-Hydroxypimeloyl-[acp] methyl ester => Enoylpimeloyl-[acp] methyl ester. 3-Hydroxypimeloyl-[acp] methyl ester <=> Enoylpimeloyl-[acp] methyl ester + H2O (R10121, EC 4.2.1.59). Catalysed by 3-hydroxyacyl-[acyl-carrier-protein] dehydratase: fabZ.
9. Enoylpimeloyl-[acp] methyl ester => Pimeloyl-[acyl-carrier protein] methyl ester. Enoylpimeloyl-[acp] methyl ester + NADPH + H+ <=> Pimeloyl-[acyl-carrier protein] methyl ester + NADP+ (R10122, EC 1.3.1.10). Catalysed by enoyl-[acyl-carrier protein] reductase I: N234_03370, N234_13915.
10. Pimeloyl-[acyl-carrier protein] methyl ester => Pimeloyl-[acyl-carrier protein]. Reaction R09725. No gene is listed for this step.

Further reactions
- 8-Amino-7-(carboxyamino)nonanoate => Dethiobiotin. 8-Amino-7-(carboxyamino)nonanoate + ATP <=> Dethiobiotin + ADP + Orthophosphate (R12934, EC 6.3.3.3). Catalysed by dethiobiotin synthetase: N234_00700.
- Biotin => Biotinyl-5'-AMP. ATP + Biotin <=> Diphosphate + Biotinyl-5'-AMP (R01074, EC 6.3.4.15). Catalysed by BirA family transcriptional regulator, biotin operon repressor / biotin---[acetyl-CoA-carboxylase] ligase: N234_00455.
- Biotinyl-5'-AMP => Holo-[carboxylase]. Biotinyl-5'-AMP + Apo-[carboxylase] <=> AMP + Holo-[carboxylase] (R05145, EC 6.3.4.15). Catalysed by BirA family transcriptional regulator, biotin operon repressor / biotin---[acetyl-CoA-carboxylase] ligase: N234_00455.
- Biotin sulfoxide => Biotin. Biotin sulfoxide + NADPH + H+ <=> Biotin + NADP+ + H2O (R10127, EC 1.-.-.-). Catalysed by biotin/methionine sulfoxide reductase: N234_36660.

Modules complete in this genome
- Biotin biosynthesis, pimeloyl-ACP/CoA => biotin (M00123)
